Organism: Phaeobacter italicus. Proteins placed by automatic annotation (unreviewed entries).

Sub-pathway: 2-hydroxy-3-oxobutyl phosphate from D-ribulose 5-phosphate
Step 1 of 1: 3,4-dihydroxy-2-butanone-4-phosphate synthase (EC 4.1.99.12). Genes: ribBA (NIT7321_00487, A0A0H5DDQ9)
  D-ribulose 5-phosphate = (2S)-2-hydroxy-3-oxobutyl phosphate + formate + H(+) [RHEA:18457]

Sub-pathway: 5-amino-6-(D-ribitylamino)uracil from GTP
Step 1 of 4: GTP cyclohydrolase II (EC 3.5.4.25). Genes: ribA (NIT7321_03415, A0A0H5D5S2)
  GTP + 4 H2O = 2,5-diamino-6-hydroxy-4-(5-phosphoribosylamino)-pyrimidine + formate + 2 phosphate + 3 H(+) [RHEA:23704]
Step 2 of 4: diaminohydroxyphosphoribosylaminopyrimidine deaminase (EC 3.5.4.26); 5-amino-6-(5-phosphoribosylamino)uracil reductase (EC 1.1.1.193). Genes: ribD (NIT7321_00493, A0A0H5CXL1)
  2,5-diamino-6-hydroxy-4-(5-phosphoribosylamino)-pyrimidine + H2O + H(+) = 5-amino-6-(5-phospho-D-ribosylamino)uracil + NH4(+) [RHEA:21868]
  5-amino-6-(5-phospho-D-ribitylamino)uracil + NADP(+) = 5-amino-6-(5-phospho-D-ribosylamino)uracil + NADPH + H(+) [RHEA:17845]

Sub-pathway: riboflavin from 2-hydroxy-3-oxobutyl phosphate and 5-amino-6-(D-ribitylamino)uracil
Step 1 of 2: 6,7-dimethyl-8-ribityllumazine synthase (EC 2.5.1.78). Genes: ribH1 (NIT7321_00486, A0A0H5CXY7), ribH2 (NIT7321_03345, A0A0H5D603)
  (2S)-2-hydroxy-3-oxobutyl phosphate + 5-amino-6-(D-ribitylamino)uracil = 6,7-dimethyl-8-(1-D-ribityl)lumazine + phosphate + 2 H2O + H(+) [RHEA:26152]

Pathway: riboflavin biosynthesis (cofactor biosynthesis) in Phaeobacter italicus.
